Taurine and hypotaurine metabolism - Candidatus Enterovibrio altilux
KEGG pathway elux00430
Organism: Candidatus Enterovibrio altilux (Prokaryotes > Bacteria > other Gammaproteobacteria > Enterovibrio)
Derived from the reference map by orthology, which does not show that the pathway is active here.
Class: Metabolism > Metabolism of other amino acids

## Phosphate acetyltransferase-acetate kinase pathway, acetyl-CoA => acetate (module M00579, complete in this genome)
(1) Acetyl-CoA <=> Acetyl phosphate. Acetyl-CoA + Orthophosphate <=> CoA + Acetyl phosphate (R00230, EC 2.3.1.8). Catalysed by phosphate acetyltransferase: BTN50_0500.
(2) Acetyl phosphate <=> Acetate. ATP + Acetate <=> ADP + Acetyl phosphate (R00315, EC 2.7.2.1). Catalysed by acetate kinase: BTN50_0501.

## Modules complete in this genome
* Phosphate acetyltransferase-acetate kinase pathway, acetyl-CoA => acetate (M00579)
